Organism: Paractinoplanes brasiliensis. Proteins placed by automatic annotation (unreviewed entries).

Member: phosphate acyltransferase (EC 2.3.1.274). Genes: plsX (C8E87_4374, A0A4R6K0K0)
  a fatty acyl-[ACP] + phosphate = an acyl phosphate + holo-[ACP] [RHEA:42292]
Other members. Genes: C8E87_7502 (A0A4R6J8X3), C8E87_4505 (A0A4R6JZS2)

Pathway: phospholipid metabolism (lipid metabolism) in Paractinoplanes brasiliensis.
